Two-component system - Lactobacillus amylolyticus
KEGG pathway lamy02020
Organism: Lactobacillus amylolyticus (Prokaryotes > Bacteria > Bacilli > Lactobacillus)
Derived from the reference map by orthology, which does not show that the pathway is active here.
Class: Environmental Information Processing > Signal transduction

## Interactions and regulation (reference wiring, genes placed by orthology)
B1745_00485 [vicK] activates B1745_00480 [vicR] by phosphorylation.
B1745_02345 [arlS] activates B1745_02340 [arlR] by phosphorylation.

## Genes
B1745_01595: phosphate ABC transporter substrate-binding protein [K02040]
B1745_00505: serine protease [K04771; EC 3.4.21.107]
B1745_00485: cell wall metabolism sensor histidine kinase WalK [K07652; EC 2.7.13.3]
B1745_00480: DNA-binding response regulator [K07668]
B1745_00015: chromosomal replication initiation protein DnaA [K02313]
B1745_06925: D-alanine--poly(phosphoribitol) ligase subunit 1 [K03367; EC 6.1.1.13]
B1745_06920: D-alanyl-lipoteichoic acid biosynthesis protein DltB [K03739]
B1745_06915: D-alanine--poly(phosphoribitol) ligase subunit 2 [K14188; EC 6.1.1.13]
B1745_06910: D-alanyl-lipoteichoic acid biosynthesis protein DltD [K03740]
B1745_02345: two-component sensor histidine kinase [K18940; EC 2.7.13.3]
B1745_02340: DNA-binding response regulator [K18941]
B1745_01860: DNA-binding response regulator [K07707]
B1745_06980: two-component system response regulator [K07707]
B1745_02440: glutamine synthetase [K01915; EC 6.3.1.2]
B1745_05025: 3-ketoacyl-CoA thiolase [K00626; EC 2.3.1.9]
B1745_04515: low molecular weight phosphatase family protein [K25307; EC 3.1.3.48]
B1745_05055: UDP-N-acetylglucosamine 2-epimerase (non-hydrolyzing) [K01791; EC 5.1.3.14]
